Organism: Allochromatium humboldtianum. Proteins placed by automatic annotation (unreviewed entries).

Sub-pathway: 1-deoxy-D-xylulose 5-phosphate from D-glyceraldehyde 3-phosphate and pyruvate
Step 1 of 1: 1-deoxy-D-xylulose-5-phosphate synthase (EC 2.2.1.7). Genes: dxs (HW932_00285, A0A850R4F6)
  D-glyceraldehyde 3-phosphate + pyruvate + H(+) = 1-deoxy-D-xylulose 5-phosphate + CO2 [RHEA:12605]

Pathway: 1-deoxy-D-xylulose 5-phosphate biosynthesis (metabolic intermediate biosynthesis) in Allochromatium humboldtianum.
